Cell cycle organisation > mitosis and meiosis > sister chromatid separation > cohesin loading > SCC2-SCC4 adherin complex
Setaria italica, MapMan bin assignment (PLAZA 5.0)

Identifier: 13.3.4.2.1
Parent bin: Cell cycle organisation > mitosis and meiosis > sister chromatid separation > cohesin loading
Child terms with annotated genes: Cell cycle organisation > mitosis and meiosis > sister chromatid separation > cohesin loading > SCC2-SCC4 adherin complex > adherin (SCC2) (1); Cell cycle organisation > mitosis and meiosis > sister chromatid separation > cohesin loading > SCC2-SCC4 adherin complex > adherin (SCC4) (1)

Cell cycle organisation > mitosis and meiosis > sister chromatid separation > cohesin loading > SCC2-SCC4 adherin complex > adherin (SCC2) (1):
Seita.2G002900

Cell cycle organisation > mitosis and meiosis > sister chromatid separation > cohesin loading > SCC2-SCC4 adherin complex > adherin (SCC4) (1):
- Seita.7G055700
